Urate degradation in Circaetus pectoralis

Class: Purine metabolism. Proteins placed by automatic annotation (unreviewed entries).

Sub-pathway: (S)-allantoin from urate
Step 1 of 3: factor independent urate hydroxylase (EC 1.7.3.3). Genes: Uox (CIRPEC_R12509, A0A7L3ZXK5)
  urate + O2 + H2O = 5-hydroxyisourate + H2O2 [RHEA:21368]
